MapMan bin: secondary metabolism > isoprenoids > tocopherol biosynthesis > tocopherol cyclase
Species: Chlamydomonas reinhardtii
Database: MapMan bin assignment (MapMan 3, JGI v5.5)
Identifier: 16.1.3.4
Parent bin: secondary metabolism > isoprenoids > tocopherol biosynthesis

Genes assigned to this bin (1):
- CHLRE_01g013801v5 (uncharacterized protein)
